L-serine biosynthesis in Zymomonas mobilis subsp. mobilis ATCC 10988

Class: Amino-acid biosynthesis. Proteins placed by automatic annotation (unreviewed entries).

Sub-pathway: L-serine from 3-phospho-D-glycerate
Step 1 of 3: phosphoglycerate dehydrogenase (EC 1.1.1.95). Genes: Zmob_1455 (A0A0H3FZN8)
  (2R)-3-phosphoglycerate + NAD(+) = 3-phosphooxypyruvate + NADH + H(+) [RHEA:12641]
Step 2 of 3: phosphoserine transaminase (EC 2.6.1.52). Genes: Zmob_1456 (A0A0H3G824)
  O-phospho-L-serine + 2-oxoglutarate = 3-phosphooxypyruvate + L-glutamate [RHEA:14329]
Step 3 of 3: phosphoserine phosphatase (EC 3.1.3.3). Genes: Zmob_0190 (A0A0H3G053)
  O-phospho-D-serine + H2O = D-serine + phosphate [RHEA:24873]
  O-phospho-L-serine + H2O = L-serine + phosphate [RHEA:21208]
